# Taurine and hypotaurine metabolism - Arachidicoccus soli
KEGG pathway ark00430
Organism: Arachidicoccus soli (Prokaryotes > Bacteria > Bacteroidota > Arachidicoccus)
The steps and any description are KEGG's general ones. This genome's genes are matched to them by orthology.
Class: Metabolism > Metabolism of other amino acids

Reactions:
* Taurine => 5-L-Glutamyl-taurine. (5-L-Glutamyl)-peptide + Taurine <=> Peptide + 5-L-Glutamyl-taurine (R01687, EC 2.3.2.2). Catalysed by gamma-glutamyltranspeptidase / glutathione hydrolase: ggt (D6B99_13625).
* L-Alanine <=> Pyruvate. L-Alanine + NAD+ + H2O <=> Pyruvate + Ammonia + NADH + H+ (R00396, EC 1.4.1.1). Catalysed by alanine dehydrogenase: D6B99_00150.
